UDP-alpha-D-glucuronate biosynthesis in Paenibacillus cellulosilyticus

Class: Nucleotide-sugar biosynthesis. Proteins placed by automatic annotation (unreviewed entries).

Sub-pathway: UDP-alpha-D-glucuronate from UDP-alpha-D-glucose
Step 1 of 1: UDP-glucose 6-dehydrogenase (EC 1.1.1.22). Genes: DFQ01_13742 (A0A2V2YGX3), DFQ01_13445 (A0A2V2YL47), DFQ01_11540 (A0A2V2YZI5), DFQ01_102434 (A0A2V2Z369), DFQ01_101193 (A0A2V2Z8N0)
  UDP-alpha-D-glucose + 2 NAD(+) + H2O = UDP-alpha-D-glucuronate + 2 NADH + 3 H(+) [RHEA:23596]
